# Streptomycin biosynthesis - Cyanobium gracile
KEGG pathway cgc00521
Organism: Cyanobium gracile (Prokaryotes > Bacteria > Cyanobacteriota > Cyanobium)
Derived from the reference map by orthology, which does not show that the pathway is active here.
Class: Metabolism > Biosynthesis of other secondary metabolites

Streptomycin is an aminocyclitol-aminoglycoside antibiotic produced by Streptomyces griseus. Streptomycin consists of aminocyclitol (streptidine), 6-deoxyhexose (streptose), and N-methyl-L-glucosamine moieties, which are formed by independent biosynthetic pathways. All of the moieties are derived from D-glucose. The streptidine moiety is synthesized via myo-inositol, which is then oxidized at C-1 and transaminated to give scyllo-inosamine. After phosphorylation, the compound is transamidinated by arginine. The same procedure is repeated at the C-3 position. The streptose moiety is made from D-glucose via a dTDP-glucose pathway. The exact biosynthetic route for the N-methyl-L-glucosamine moiety is unknown, though the biosynthetic gene cluster have been proposed.

dTDP-L-Rha biosynthesis, Glc-1P => dTDP-L-Rha (module M00793, complete in this genome):
1. D-Glucose 1-phosphate => dTDP-glucose. dTTP + D-Glucose 1-phosphate <=> Diphosphate + dTDP-glucose (R02328, EC 2.7.7.24). Catalysed by glucose-1-phosphate thymidylyltransferase: Cyagr_2274.
2. dTDP-glucose => dTDP-4-oxo-6-deoxy-D-glucose. dTDP-glucose <=> dTDP-4-oxo-6-deoxy-D-glucose + H2O (R06513, EC 4.2.1.46). Catalysed by dTDP-glucose 4,6-dehydratase: Cyagr_1121.
3. dTDP-4-oxo-6-deoxy-D-glucose <=> dTDP-4-dehydro-beta-L-rhamnose (R06514, EC 5.1.3.13). Catalysed by dTDP-4-dehydrorhamnose 3,5-epimerase: Cyagr_2268, Cyagr_2273.
4. dTDP-4-dehydro-beta-L-rhamnose => dTDP-L-rhamnose. dTDP-L-rhamnose + NADP+ <=> dTDP-4-dehydro-beta-L-rhamnose + NADPH + H+ (R02777, EC 1.1.1.133). Catalysed by dTDP-4-dehydrorhamnose reductase: Cyagr_1120.

Further reactions:
D-Glucose 1-phosphate <=> D-Glucose 6-phosphate (R08639, EC 5.4.2.2). Catalysed by phosphoglucomutase: Cyagr_1550.
1D-myo-Inositol 3-phosphate => myo-Inositol. 1D-myo-Inositol 3-phosphate + H2O <=> myo-Inositol + Orthophosphate (R01187, EC 3.1.3.25). Catalysed by myo-inositol-1(or 4)-monophosphatase: Cyagr_0610, Cyagr_2970.
D-Glucose => D-Glucose 6-phosphate. ATP + D-Glucose <=> ADP + D-Glucose 6-phosphate (R00299, EC 2.7.1.2). Catalysed by glucokinase: Cyagr_0391; glucokinase: Cyagr_0133.

Modules complete in this genome:
dTDP-L-Rha biosynthesis, Glc-1P => dTDP-L-Rha (M00793)
